Purine nucleoside salvage in Aneurinibacillus danicus

Class: Purine metabolism. Proteins placed by automatic annotation (unreviewed entries).

Member: purine-nucleoside phosphorylase (EC 2.4.2.1). Genes: deoD_1 (ADA01nite_09230, A0A511V6W4)
  a purine 2'-deoxy-D-ribonucleoside + phosphate = a purine nucleobase + 2-deoxy-alpha-D-ribose 1-phosphate [RHEA:36431]
